Organism: Actinomadura montaniterrae. Proteins placed by automatic annotation (unreviewed entries).

Sub-pathway: GMP from XMP (L-Gln route)
Step 1 of 1: GMP synthase (glutamine-hydrolyzing) (EC 6.3.5.2). Genes: guaA (F9B16_37625, A0A6L3VQ33)
  XMP + L-glutamine + ATP + H2O = GMP + L-glutamate + AMP + diphosphate + 2 H(+) [RHEA:11680]

Pathway: GMP biosynthesis (purine metabolism) in Actinomadura montaniterrae.
